Organism: Halomonas caseinilytica. Proteins placed by automatic annotation (unreviewed entries).

Sub-pathway: 7,8-diaminononanoate from 8-amino-7-oxononanoate (SAM route)
Step 1 of 1: adenosylmethionine--8-amino-7-oxononanoate transaminase (EC 2.6.1.62). Genes: bioA (SAMN05192556_107219, A0A1M6XQ62)
  (8S)-8-amino-7-oxononanoate + S-adenosyl-L-methionine = S-adenosyl-4-methylsulfanyl-2-oxobutanoate + (7R,8S)-7,8-diammoniononanoate [RHEA:16861]

Sub-pathway: biotin from 7,8-diaminononanoate
Step 1 of 2: dethiobiotin synthase (EC 6.3.3.3). Genes: bioD (SAMN05192556_104241, A0A1M6UEF7)
  (7R,8S)-7,8-diammoniononanoate + CO2 + ATP = (4R,5S)-dethiobiotin + ADP + phosphate + 3 H(+) [RHEA:15805]
Step 2 of 2: biotin synthase (EC 2.8.1.6). Genes: bioB (SAMN05192556_104237, A0A1M6UE75)
  (4R,5S)-dethiobiotin + (sulfur carrier)-SH + 2 reduced [2Fe-2S]-[ferredoxin] + 2 S-adenosyl-L-methionine = (sulfur carrier)-H + biotin + 2 5'-deoxyadenosine + 2 L-methionine + 2 oxidized [2Fe-2S]-[ferredoxin] [RHEA:22060]

Not placed at a step:
Member: malonyl-[acyl-carrier protein] O-methyltransferase (EC 2.1.1.197). Genes: bioC (SAMN05192556_104240, A0A1M6UEK1)
  malonyl-[ACP] + S-adenosyl-L-methionine = malonyl-[ACP] methyl ester + S-adenosyl-L-homocysteine [RHEA:17105]
Member: 8-amino-7-oxononanoate synthase (EC 2.3.1.47). Genes: bioF (SAMN05192556_104238, A0A1M6UEB6)
  6-carboxyhexanoyl-[ACP] + L-alanine + H(+) = (8S)-8-amino-7-oxononanoate + holo-[ACP] + CO2 [RHEA:42288]

Pathway: biotin biosynthesis (cofactor biosynthesis) in Halomonas caseinilytica.
